Organism: Duganella sacchari. Proteins placed by automatic annotation (unreviewed entries).

Sub-pathway: isopentenyl diphosphate from 1-deoxy-D-xylulose 5-phosphate
Step 1 of 6: 1-deoxy-D-xylulose-5-phosphate reductoisomerase (EC 1.1.1.267). Genes: dxr (SAMN05192549_104463, A0A1M7P870)
  2-C-methyl-D-erythritol 4-phosphate + NADP(+) = 1-deoxy-D-xylulose 5-phosphate + NADPH + H(+) [RHEA:13717]
Step 2 of 6: 2-C-methyl-D-erythritol 4-phosphate cytidylyltransferase (EC 2.7.7.60). Genes: ispD (SAMN05192549_101168, A0A1M7HG63)
  2-C-methyl-D-erythritol 4-phosphate + CTP + H(+) = 4-CDP-2-C-methyl-D-erythritol + diphosphate [RHEA:13429]
Step 3 of 6: 4-(cytidine 5'-diphospho)-2-C-methyl-D-erythritol kinase (EC 2.7.1.148). Genes: ispE (SAMN05192549_10872, A0A1M7QV57)
  4-CDP-2-C-methyl-D-erythritol + ATP = 4-CDP-2-C-methyl-D-erythritol 2-phosphate + ADP + H(+) [RHEA:18437]
Step 4 of 6: 2-C-methyl-D-erythritol 2,4-cyclodiphosphate synthase (EC 4.6.1.12). Genes: ispF (SAMN05192549_101167, A0A1M7HGB2)
  4-CDP-2-C-methyl-D-erythritol 2-phosphate = 2-C-methyl-D-erythritol 2,4-cyclic diphosphate + CMP [RHEA:23864]
Step 5 of 6: (E)-4-hydroxy-3-methylbut-2-enyl-diphosphate synthase (flavodoxin) (EC 1.17.7.3). Genes: ispG (SAMN05192549_101332, A0A1M7HYK7)
  (2E)-4-hydroxy-3-methylbut-2-enyl diphosphate + oxidized [flavodoxin] + H2O + 2 H(+) = 2-C-methyl-D-erythritol 2,4-cyclic diphosphate + reduced [flavodoxin] [RHEA:43604]
Step 6 of 6: 4-hydroxy-3-methylbut-2-enyl diphosphate reductase (EC 1.17.7.4). Genes: ispH (SAMN05192549_11150, A0A1M7R628)
  dimethylallyl diphosphate + 2 oxidized [2Fe-2S]-[ferredoxin] + H2O = (2E)-4-hydroxy-3-methylbut-2-enyl diphosphate + 2 reduced [2Fe-2S]-[ferredoxin] + 2 H(+) [RHEA:24825]
  isopentenyl diphosphate + 2 oxidized [2Fe-2S]-[ferredoxin] + H2O = (2E)-4-hydroxy-3-methylbut-2-enyl diphosphate + 2 reduced [2Fe-2S]-[ferredoxin] + 2 H(+) [RHEA:24488]

Pathway: isopentenyl diphosphate biosynthesis via DXP pathway (isoprenoid biosynthesis) in Duganella sacchari.
